# DNA damage response > base excision repair (BER) > apurinic/apyrimidinic (AP) endonuclease activities

Organism: Beta vulgaris
Source: MapMan bin assignment (PLAZA 5.0)

DNA damage response > base excision repair (BER) > apurinic/apyrimidinic (AP) endonuclease activities > AP-endonuclease (APE1) (1):
EL10Ac7g18054

DNA damage response > base excision repair (BER) > apurinic/apyrimidinic (AP) endonuclease activities > AP-endonuclease (ARP) (1):
EL10Ac3g07159

Identifier: 14.5.10
Parent bin: DNA damage response > base excision repair (BER)
Child terms with annotated genes: DNA damage response > base excision repair (BER) > apurinic/apyrimidinic (AP) endonuclease activities > AP-endonuclease (APE1) (1); DNA damage response > base excision repair (BER) > apurinic/apyrimidinic (AP) endonuclease activities > AP-endonuclease (ARP) (1)
